DUMP biosynthesis in Modicisalibacter xianhensis

Class: Pyrimidine metabolism. Proteins placed by automatic annotation (unreviewed entries).

Sub-pathway: dUMP from dCTP (dUTP route)
Step 1 of 2: dCTP deaminase (EC 3.5.4.13). Genes: dcd (SAMN04487959_104253, A0A1I3AAL0)
  dCTP + H2O + H(+) = dUTP + NH4(+) [RHEA:22680]
Step 2 of 2: dUTP diphosphatase (EC 3.6.1.23). Genes: dut (SAMN04487959_11381, A0A1I3ECU7)
  dUTP + H2O = dUMP + diphosphate + H(+) [RHEA:10248]
